L-histidine degradation into L-glutamate in Vibrio anguillarum

Class: Amino-acid degradation. Proteins placed by automatic annotation (unreviewed entries).

Sub-pathway: N-formimidoyl-L-glutamate from L-histidine
Step 1 of 3: histidine ammonia-lyase (EC 4.3.1.3). Genes: hutH (DYL72_01375, A0A289GCW0)
  L-histidine = trans-urocanate + NH4(+) [RHEA:21232]
Step 2 of 3: urocanate hydratase (EC 4.2.1.49). Genes: hutU (DYL72_01370, A0A289GCE6)
  4-imidazolone-5-propanoate = trans-urocanate + H2O [RHEA:13101]
Step 3 of 3: imidazolonepropionase (EC 3.5.2.7). Genes: hutI (DYL72_01360, A0A289GD30)
  4-imidazolone-5-propanoate + H2O = N-formimidoyl-L-glutamate [RHEA:23660]

Sub-pathway: L-glutamate from N-formimidoyl-L-glutamate (hydrolase route)
Step 1 of 1: formimidoylglutamase (EC 3.5.3.8). Genes: hutG (DYL72_01365, A0A289GCP4)
  N-formimidoyl-L-glutamate + H2O = formamide + L-glutamate [RHEA:22492]
